Organism: Glycine max
Source: MapMan bin assignment (PLAZA 5.0)

Genes assigned to this bin (3):
- LOC100798877 (photosynthetic NDH subunit of lumenal location 1, chloroplastic)
- LOC100813624 (PsbP-like protein)
- LOC100818731 (photosynthetic NDH subunit of lumenal location 1, chloroplastic)

MapMan bin: Photosynthesis > photophosphorylation > chlororespiration > NADH dehydrogenase-like (NDH) complex > lumen subcomplex L > component PnsL1
Identifier: 1.1.8.1.4.1
Parent bin: Photosynthesis > photophosphorylation > chlororespiration > NADH dehydrogenase-like (NDH) complex > lumen subcomplex L
